Organism: Novosphingobium barchaimii LL02. Proteins placed by automatic annotation (unreviewed entries).

Member: 5-amino-6-(D-ribitylamino)uracil--L-tyrosine 4-hydroxyphenyl transferase (EC 2.5.1.147); 7,8-didemethyl-8-hydroxy-5-deazariboflavin synthase (EC 4.3.1.32). Genes: V474_03350 (A0A0J8A8M6)
  5-amino-6-(D-ribitylamino)uracil + L-tyrosine + S-adenosyl-L-methionine = 5-amino-5-(4-hydroxybenzyl)-6-(D-ribitylimino)-5,6-dihydrouracil + 2-iminoacetate + 5'-deoxyadenosine + L-methionine + H(+) [RHEA:55200]
  5-amino-5-(4-hydroxybenzyl)-6-(D-ribitylimino)-5,6-dihydrouracil + S-adenosyl-L-methionine = 7,8-didemethyl-8-hydroxy-5-deazariboflavin + 5'-deoxyadenosine + L-methionine + NH4(+) + H(+) [RHEA:55204]

Pathway: coenzyme F0 biosynthesis (cofactor biosynthesis) in Novosphingobium barchaimii LL02.
